Organism: Pusillimonas T7-7, genome GCF_000209655.1 (Betaproteobacteria); 11 of 11 orthologous groups of one pathway present.

- IlvA, Threonine deaminase (COG1171; EC 4.3.1.19): PT7_RS09780 (WP_013743080.1, 322 aa), PT7_RS16360 (WP_013744415.1, 502 aa)
- IlvB, Acetolactate synthase large subunit (COG0028; EC 2.2.1.6): PT7_RS07795 (WP_013742675.1, 523 aa), PT7_RS07865 (WP_013742689.1, 515 aa), PT7_RS09220 (WP_013742970.1, 573 aa), PT7_RS09935 (WP_049790414.1, 565 aa), PT7_RS12380 (WP_013743608.1, 555 aa), PT7_RS13165 (WP_013743769.1, 579 aa), PT7_RS14705 (WP_013744079.1, 581 aa), PT7_RS14835 (WP_013744105.1, 569 aa), PT7_RS17545 (WP_013744656.1, 574 aa)
- IlvH, Acetolactate synthase small subunit (COG0440; EC 2.2.1.6): PT7_RS09215 (WP_013742969.1, 163 aa)
- IlvC, Ketol-acid reductoisomerase (COG0059; EC 1.1.1.86): PT7_RS09210 (WP_013742968.1, 338 aa)
- IlvD, Dihydroxyacid dehydratase (COG0129; EC 4.2.1.9): PT7_RS07820 (WP_041682628.1, 573 aa), PT7_RS10585 (WP_013743241.1, 594 aa), PT7_RS11600 (WP_013743445.1, 561 aa), PT7_RS12800 (WP_013743693.1, 579 aa), PT7_RS14480 (WP_013744031.1, 581 aa), PT7_RS17325 (WP_013744613.1, 580 aa)
- LeuA, Isopropylmalate synthase (COG0119; EC 2.3.3.13): PT7_RS10695 (WP_013743262.1, 312 aa), PT7_RS12010 (WP_013743528.1, 337 aa), PT7_RS12520 (WP_013743636.1, 302 aa), PT7_RS14940 (WP_013744126.1, 567 aa), PT7_RS16510 (WP_013744447.1, 311 aa)
- LeuC, 3-isopropylmalate dehydratase large subunit (COG0065; EC 4.2.1.33): PT7_RS06300 (WP_013742367.1, 467 aa), PT7_RS11305 (WP_013743385.1, 473 aa)
- LeuD, 3-isopropylmalate dehydratase small subunit (COG0066; EC 4.2.1.33): PT7_RS06295 (WP_013742366.1, 216 aa), PT7_RS11300 (WP_013743384.1, 215 aa)
- IlvE, Branched-chain amino acid aminotransferase (COG0115; EC 2.6.1.42): PT7_RS09710 (WP_013743066.1, 306 aa), PT7_RS09880 (WP_013743101.1, 223 aa), PT7_RS15885 (WP_013744317.1, 287 aa)
- AspB, Alanine aminotransferase (COG0436; EC 2.6.1.2): PT7_RS02295 (WP_013741563.1, 395 aa), PT7_RS03540 (WP_041682966.1, 398 aa), PT7_RS10025 (WP_013743130.1, 385 aa), PT7_RS14280 (WP_013743986.1, 389 aa)
- TyrB, Aromatic amino acid transferase (COG1448; EC 2.6.1.57): PT7_RS03590 (WP_013741816.1, 400 aa)

Pathway or system: Isoleucine, leucine, valine biosynthesis.
